CTP biosynthesis via de novo pathway in Anthoscopus minutus

Class: Pyrimidine metabolism. Proteins placed by automatic annotation (unreviewed entries).

Sub-pathway: CTP from UDP
Step 2 of 2: CTP synthase (glutamine hydrolyzing) (EC 6.3.4.2). Genes: Ctps2 (ANTMIN_R02446, A0A7L2E1P3), Ctps1 (ANTMIN_R12380, A0A7L2EN37)
  UTP + L-glutamine + ATP + H2O = CTP + L-glutamate + ADP + phosphate + 2 H(+) [RHEA:26426]
